Organism: Psychrobacter phenylpyruvicus. Proteins placed by automatic annotation (unreviewed entries).

Sub-pathway: S-adenosyl-L-methionine from L-methionine
Step 1 of 1: methionine adenosyltransferase (EC 2.5.1.6). Genes: metK (NCTC10526_01503, A0A379LKP8)
  L-methionine + ATP + H2O = S-adenosyl-L-methionine + phosphate + diphosphate [RHEA:21080]

Pathway: S-adenosyl-L-methionine biosynthesis (amino-acid biosynthesis) in Psychrobacter phenylpyruvicus.
